# Achn133971 targets

Organism: Actinidia chinensis
Source: PlantRegMap
Method: promoter scan with the factor's binding motif, no further support

Genes with the motif in their promoter (389):
Achn369531 Achn276551 Achn129281 Achn012681 Achn082981 Achn016751 Achn276001 Achn104661 Achn132831 Achn128421 Achn311531 Achn330961 Achn255191 Achn048411 Achn383771 Achn011991 Achn100711 Achn230661 Achn129371 Achn200251 Achn379551 Achn009631 Achn363831 Achn003091 Achn259011
Achn088511 Achn202321 Achn172961 Achn002251 Achn230001 Achn272661 Achn379451 Achn340831 Achn015691 Achn290371 Achn017851 Achn118681 Achn182741 Achn099361 Achn213851 Achn058241 Achn067721 Achn080801 Achn294241 Achn157591 Achn227171 Achn275101 Achn072441 Achn050801 Achn272411
Achn231991 Achn231471 Achn328091 Achn168601 Achn325871 Achn063171 Achn040111 Achn324991 Achn085671 Achn214891 Achn133391 Achn310461 Achn034011 Achn293091 Achn049501 Achn316761 Achn126991 Achn086281 Achn330661 Achn346231 Achn168471 Achn118421 Achn233051 Achn234701 Achn098721
Achn293551 Achn205941 Achn245541 Achn297251 Achn323931 Achn361451 Achn371161 Achn106131 Achn065271 Achn253241 Achn350011 Achn278751 Achn379991 Achn137201 Achn280501 Achn319831 Achn006641 Achn094711 Achn073201 Achn319901 Achn343581 Achn010841 Achn137661 Achn066151 Achn114681
Achn256791 Achn373161 Achn201411 Achn036241 Achn283931 Achn043481 Achn162911 Achn109921 Achn013871 Achn116271 Achn030811 Achn018501 Achn315551 Achn319671 Achn134591 Achn366331 Achn211951 Achn170231 Achn226431 Achn038831 Achn383311 Achn316871 Achn280211 Achn310961 Achn349831
Achn156351 Achn182281 Achn087121 Achn119031 Achn282561 Achn268891 Achn309301 Achn280251 Achn015701 Achn231651 Achn196241 Achn371221 Achn116251 Achn238661 Achn376461 Achn090161 Achn303651 Achn177511 Achn119271 Achn082951 Achn379081 Achn387571 Achn009711 Achn133491 Achn347041
Achn021981 Achn085331 Achn075291 Achn368181 Achn112931 Achn254601 Achn040431 Achn207641 Achn058341 Achn055701 Achn332111 Achn342881 Achn224781 Achn371241 Achn042221 Achn054031 Achn205151 Achn003761 Achn065231 Achn069901 Achn016841 Achn124851 Achn139811 Achn289861 Achn112611
Achn319551 Achn332361 Achn182881 Achn077141 Achn145621 Achn296071 Achn318581 Achn166891 Achn191941 Achn179631 Achn082851 Achn285681 Achn107881 Achn267371 Achn375331 Achn100741 Achn132081 Achn199851 Achn352121 Achn251771 Achn043981 Achn025971 Achn108951 Achn226031 Achn226421
Achn346991 Achn063071 Achn138371 Achn227271 Achn223611 Achn336511 Achn334601 Achn330671 Achn244471 Achn022781 Achn121021 Achn211391 Achn111141 Achn060081 Achn342231 Achn301351 Achn088851 Achn207711 Achn297691 Achn178191 Achn134141 Achn349211 Achn036981 Achn100111 Achn234721
Achn383061 Achn166671 Achn363621 Achn327281 Achn310431 Achn031641 Achn368191 Achn024721 Achn341541 Achn137181 Achn191411 Achn281071 Achn202911 Achn140481 Achn291191 Achn293591 Achn000931 Achn321561 Achn273341 Achn122781 Achn338421 Achn264011 Achn291051 Achn250781 Achn068931
Achn369601 Achn106441 Achn057361 Achn006851 Achn155721 Achn113841 Achn329291 Achn255841 Achn254911 Achn295001 Achn273231 Achn300761 Achn041281 Achn038741 Achn204111 Achn367681 Achn340481 Achn275751 Achn357011 Achn351221 Achn130161 Achn071851 Achn205021 Achn063781 Achn262271
Achn370631 Achn349051 Achn370741 Achn016741 Achn056481 Achn002311 Achn127081 Achn181801 Achn338981 Achn357161 Achn166561 Achn068981 Achn319281 Achn031361 Achn181281 Achn134581 Achn003771 Achn332401 Achn184651 Achn019051 Achn349331 Achn077151 Achn161021 Achn143161 Achn110821
Achn009131 Achn366411 Achn356221 Achn024231 Achn319851 Achn162981 Achn083921 Achn053251 Achn368451 Achn372921 Achn108121 Achn199311 Achn153861 Achn306641 Achn189451 Achn018661 Achn057881 Achn183791 Achn000051 Achn381161 Achn066941 Achn027351 Achn139641 Achn196011 Achn013861
Achn328821 Achn372931 Achn190261 Achn118221 Achn353231 Achn341041 Achn015121 Achn385691 Achn347611 Achn012571 Achn183171 Achn008681 Achn304521 Achn389531 Achn320601 Achn350431 Achn320451 Achn246451 Achn035001 Achn048821 Achn335611 Achn056381 Achn194431 Achn173711 Achn129221
Achn026291 Achn054171 Achn067571 Achn032471 Achn242961 Achn278521 Achn266351 Achn389091 Achn169371 Achn113521 Achn307751 Achn350991 Achn299901 Achn103441 Achn219071 Achn106661 Achn246131 Achn315871 Achn066681 Achn246781 Achn071701 Achn000871 Achn246771 Achn373231 Achn238221
Achn265791 Achn302831 Achn022811 Achn234131 Achn000401 Achn242901 Achn182181 Achn199921 Achn134081 Achn257281 Achn124581 Achn054361 Achn037761 Achn229481
